Pathway: Aldosterone-regulated sodium reabsorption - Leptonychotes weddellii (Weddell seal)
KEGG pathway lww04960
Organism: Leptonychotes weddellii (Weddell seal) (Eukaryotes > Animals > Mammals > Carnivora)
Projected from a reference pathway through KEGG orthologs, so not all of it need apply to this organism.
Class: Organismal Systems > Excretory system

## Interactions and regulation (reference wiring, genes placed by orthology)
- Key: -> activation, -| inhibition, => induced expression, =| repressed expression, --- binding, -+- dissociation, ..> indirect effect, -/- lost interaction, ... state change.
- Cortisol -> 102745228 [NR3C2]
- 102745228 [NR3C2] => SCNN1A/SCNN1B/SCNN1G; SGK1; KRAS; FXYD4; ATP1A1 group (ATP1A1, ATP1A3, ATP1A4, ATP1B2, ATP1B1, ATP1B3, ATP1B4, FXYD2, 102749975 [ATP1A])
- SGK1 -> KCNJ1
- SGK1 -| NEDD4L (phosphorylation)
- NEDD4L ubiquitinates SCNN1A/SCNN1B/SCNN1G
- KRAS -> PIK3R2 group (PIK3R2, PIK3R3, PIK3R1, PIK3CB, PIK3CD, PIK3CA) (indirect effect)
- PIK3R2 group -> Phosphatidylinositol-3,4,5-trisphosphate
- Aldosterone -> 102745228 [NR3C2]
- SFN --- NEDD4L
- INS -> INSR
- INSR -> IRS1
- IRS1 -> PIK3R2 group
- IGF1 -> INSR

## Genes
- HSD11B2 (102728555): corticosteroid 11-beta-dehydrogenase isozyme 2 [K00071; EC 1.1.1.-]
- PIK3CB (102738988): phosphatidylinositol 4,5-bisphosphate 3-kinase catalytic subunit beta isoform isoform X1 [K00922; EC 2.7.1.153]
- PIK3CD (102743753): phosphatidylinositol 4,5-bisphosphate 3-kinase catalytic subunit delta isoform isoform X4 [K00922; EC 2.7.1.153]
- PIK3CA (102749194): phosphatidylinositol 4,5-bisphosphate 3-kinase catalytic subunit alpha isoform [K00922; EC 2.7.1.153]
- FXYD2 (102739126): sodium/potassium-transporting ATPase subunit gamma [K01538]
- ATP1A1 (102738746): sodium/potassium-transporting ATPase subunit alpha-1 [K01539; EC 7.2.2.13]
- ATP1A3 (102743274): sodium/potassium-transporting ATPase subunit alpha-3 isoform X1 [K01539; EC 7.2.2.13]
- 102749975: sodium/potassium-transporting ATPase subunit alpha-2 isoform X1 [K01539; EC 7.2.2.13]
- ATP1A4 (102750268): sodium/potassium-transporting ATPase subunit alpha-4 [K01539; EC 7.2.2.13]
- ATP1B2 (102726717): sodium/potassium-transporting ATPase subunit beta-2 isoform X1 [K01540]
- ATP1B1 (102729854): sodium/potassium-transporting ATPase subunit beta-1 [K01540]
- ATP1B3 (102735480): sodium/potassium-transporting ATPase subunit beta-3 [K01540]
- ATP1B4 (102739737): protein ATP1B4 isoform X2 [K01540]
- PIK3R2 (102726443): phosphatidylinositol 3-kinase regulatory subunit beta [K02649]
- PIK3R3 (102728383): phosphoinositide-3-kinase regulatory subunit alpha/beta/delta [K02649]
- PIK3R1 (102751021): phosphatidylinositol 3-kinase regulatory subunit alpha isoform X1 [K02649]
- MAPK1 (102727849): mitogen-activated protein kinase 1 [K04371; EC 2.7.11.24]
- MAPK3 (102730012): mitogen-activated protein kinase 3 [K04371; EC 2.7.11.24]
- INS (102747637): insulin [K04526]
- INSR (102730888): insulin receptor [K04527; EC 2.7.10.1]
- SCNN1A (102739298): amiloride-sensitive sodium channel subunit alpha [K04824]
- SCNN1B (102735141): amiloride-sensitive sodium channel subunit beta [K04825]
- SCNN1G (102734837): amiloride-sensitive sodium channel subunit gamma [K04827]
- KCNJ1 (102731344): potassium inwardly-rectifying channel subfamily J member 1 [K04995]
- IGF1 (102728602): insulin-like growth factor I isoform X3 [K05459]
- SFN (102741395): 14-3-3 protein sigma [K06644]
- KRAS (102727145): GTPase KRas [K07827]
- 102745228: mineralocorticoid receptor [K08555]
- SGK1 (102735522): serine/threonine-protein kinase Sgk1 isoform X1 [K13302; EC 2.7.11.1]
- NEDD4L (102746976): E3 ubiquitin-protein ligase NEDD4-like [K13305; EC 2.3.2.26]
- NHERF2 (102729763): sodium/hydrogen exchange regulatory cofactor NHE-RF2 [K13358]
- FXYD4 (102730694): FXYD domain containing ion transport regulator 4 [K13359]
- IRS1 (102729040): insulin receptor substrate 1 [K16172]
- PRKCB (102732903): protein kinase C beta type [K19662; EC 2.7.11.13]
- PRKCG (102741890): protein kinase C gamma type [K19663; EC 2.7.11.13]
